Organism: Malus domestica
Source: MapMan bin assignment (PLAZA 5.0)

Genes assigned to this bin (2):
- MD04G1103000
- MD12G1123200

MapMan bin: Protein biosynthesis > ribosome biogenesis > rRNA biosynthesis > RNA helicase (ROK1)
Identifier: 17.1.1.6
Parent bin: Protein biosynthesis > ribosome biogenesis > rRNA biosynthesis
